A KEGG organism pathway
Organism: Horticoccus luteus (Prokaryotes > Bacteria > Verrucomicrobiota > Horticoccus)
Projected from a reference pathway through KEGG orthologs, so not all of it need apply to this organism.

Reaction sequence 1 (genes listed for only part of it):
Step 1: L-Aspartate => 4-Phospho-L-aspartate. ATP + L-Aspartate <=> ADP + 4-Phospho-L-aspartate (R00480, EC 2.7.2.4). Catalysed by aspartate kinase: K0B96_08040.
Step 2: 4-Phospho-L-aspartate => L-Aspartate 4-semialdehyde. L-Aspartate 4-semialdehyde + Orthophosphate + NADP+ <=> 4-Phospho-L-aspartate + NADPH + H+ (R02291, EC 1.2.1.11). Catalysed by aspartate-semialdehyde dehydrogenase: K0B96_09915.
Step 3: L-Aspartate 4-semialdehyde <=> L-Homoserine. L-Homoserine + NAD+ <=> L-Aspartate 4-semialdehyde + NADH + H+ (R01773, EC 1.1.1.3). Catalysed by homoserine dehydrogenase: K0B96_08035. Alternatively: L-Homoserine + NADP+ <=> L-Aspartate 4-semialdehyde + NADPH + H+ (R01775, EC 1.1.1.3). Catalysed by homoserine dehydrogenase: K0B96_08035.
Step 4: L-Homoserine <=> O-Succinyl-L-homoserine. Succinyl-CoA + L-Homoserine <=> CoA + O-Succinyl-L-homoserine (R01777, EC 2.3.1.46). Catalysed by homoserine O-acetyltransferase/O-succinyltransferase: K0B96_01100.
Step 5: O-Succinyl-L-homoserine => L-Cystathionine. O-Succinyl-L-homoserine + L-Cysteine <=> L-Cystathionine + Succinate (R03260, EC 2.5.1.48). Catalysed by cystathionine gamma-synthase: K0B96_02290, K0B96_15390.
Step 6: From the product of step 3: L-Homoserine => O-Phospho-L-homoserine. ATP + L-Homoserine <=> ADP + O-Phospho-L-homoserine (R01771, EC 2.7.1.39). Catalysed by homoserine kinase: K0B96_05915.
Step 7: O-Phospho-L-homoserine => L-Cystathionine. Reaction R13363. No gene is listed for this step.
Step 8: L-Cystathionine => L-Homocysteine. L-Cystathionine + H2O <=> L-Homocysteine + Ammonia + Pyruvate (R01286, EC 4.4.1.13). Catalysed by cysteine-S-conjugate beta-lyase: K0B96_15165.
Step 9: L-Homocysteine => L-Methionine. 5-Methyltetrahydrofolate + L-Homocysteine <=> Tetrahydrofolate + L-Methionine (R00946, EC 2.1.1.13). Catalysed by 5-methyltetrahydrofolate--homocysteine methyltransferase: metH (K0B96_02380); methionine synthase / methylenetetrahydrofolate reductase (NADH): K0B96_08575. Alternatively: 5-Methyltetrahydropteroyltri-L-glutamate + L-Homocysteine <=> Tetrahydropteroyltri-L-glutamate + L-Methionine (R04405, EC 2.1.1.14). Catalysed by 5-methyltetrahydropteroyltriglutamate--homocysteine methyltransferase: K0B96_13470.

Reaction sequence 2:
Step 1: L-Serine <=> O-Acetyl-L-serine. L-Serine + Acetyl-CoA <=> O-Acetyl-L-serine + CoA (R00586, EC 2.3.1.30). Catalysed by serine O-acetyltransferase: K0B96_12055.
Step 2: O-Acetyl-L-serine + Hydrogen sulfide => L-Cysteine. O-Acetyl-L-serine + Hydrogen sulfide <=> L-Cysteine + Acetate (R00897, EC 2.5.1.47). Catalysed by cysteine synthase: cysK (K0B96_05000), cysK (K0B96_16435).

Reaction sequence 3 (genes listed for only part of it):
Step 1: L-Methionine => S-Adenosyl-L-methionine. Orthophosphate + Diphosphate + S-Adenosyl-L-methionine <=> ATP + L-Methionine + H2O (R00177, EC 2.5.1.6). Catalysed by S-adenosylmethionine synthetase: metK (K0B96_10030).
Step 2: S-Adenosyl-L-methionine => S-Adenosyl-L-homocysteine. S-Adenosyl-L-methionine + DNA cytosine <=> S-Adenosyl-L-homocysteine + 5-Methylcytosine in DNA (R04858, EC 2.1.1.37). Catalysed by DNA (cytosine-5)-methyltransferase 1: K0B96_16895.
Step 3: S-Adenosyl-L-homocysteine => L-Homocysteine. S-Adenosyl-L-homocysteine + H2O <=> Adenosine + L-Homocysteine (R00192, EC 3.13.2.1). Catalysed by adenosylhomocysteinase: ahcY (K0B96_10025).
Step 4: L-Serine + L-Homocysteine => L-Cystathionine. Reaction R01290. No gene is listed for this step.

Further reactions:
  L-Cystathionine <=> L-Cysteine. L-Cystathionine + H2O <=> L-Cysteine + Ammonia + 2-Oxobutanoate (R01001, EC 4.4.1.1). Catalysed by cystathionine gamma-lyase / homocysteine desulfhydrase: K0B96_16580.
  L-Methionine => Methanethiol. L-Methionine + H2O <=> Methanethiol + Ammonia + 2-Oxobutanoate (R00654, EC 4.4.1.11). Catalysed by methionine-gamma-lyase: K0B96_13575.
  Methanethiol => L-Methionine. O-Acetyl-L-homoserine + Methanethiol <=> L-Methionine + Acetate (R00651, EC 2.5.1.49). Catalysed by O-acetylhomoserine (thiol)-lyase: K0B96_01400, K0B96_15305.
  L-Homoserine => O-Acetyl-L-homoserine. Acetyl-CoA + L-Homoserine <=> CoA + O-Acetyl-L-homoserine (R01776, EC 2.3.1.31). Catalysed by homoserine O-acetyltransferase/O-succinyltransferase: K0B96_01100.
  O-Acetyl-L-homoserine => L-Homocysteine. O-Acetyl-L-homoserine + Hydrogen sulfide <=> L-Homocysteine + Acetate (R01287, EC 2.5.1.49). Catalysed by O-acetylhomoserine (thiol)-lyase: K0B96_01400, K0B96_15305.
  O-Acetyl-L-homoserine => L-Homocysteine. O-Acetyl-L-homoserine + Thiosulfate + Thioredoxin + H+ <=> L-Homocysteine + Sulfite + Thioredoxin disulfide + Acetate (R02026). Catalysed by cystathionine gamma-synthase: K0B96_02290, K0B96_15390; O-acetylhomoserine (thiol)-lyase: K0B96_01400, K0B96_15305.
  O-Acetyl-L-homoserine => L-Cystathionine. O-Acetyl-L-homoserine + L-Cysteine <=> L-Cystathionine + Acetate (R03217, EC 2.5.1.48). Catalysed by cystathionine gamma-synthase: K0B96_02290, K0B96_15390.
  O-Succinyl-L-homoserine => 2-Oxobutanoate. O-Succinyl-L-homoserine + H2O <=> 2-Oxobutanoate + Succinate + Ammonia (R00999, EC 2.5.1.48). Catalysed by cystathionine gamma-synthase: K0B96_02290, K0B96_15390.
  2-Oxobutanoate <=> (S)-2-Aminobutanoate. (S)-2-Aminobutanoate + 2-Oxoglutarate <=> 2-Oxobutanoate + L-Glutamate (R10991, EC 2.6.1.42). Catalysed by branched-chain amino acid aminotransferase: K0B96_07220, ilvE (K0B96_07315).
  O-Succinyl-L-homoserine => L-Homocysteine. O-Succinyl-L-homoserine + Hydrogen sulfide <=> L-Homocysteine + Succinate (R01288, EC 2.5.1.48). Catalysed by cystathionine gamma-synthase: K0B96_02290, K0B96_15390.
  L-Cysteine <=> Pyruvate. L-Cysteine + H2O <=> Hydrogen sulfide + Pyruvate + Ammonia (R00782, EC 4.4.1.1, 4.4.1.13). Catalysed by cysteine-S-conjugate beta-lyase: K0B96_15165; cystathionine gamma-lyase / homocysteine desulfhydrase: K0B96_16580.
  3-Sulfino-L-alanine => 3-Sulfinylpyruvate. 3-Sulfino-L-alanine + 2-Oxoglutarate <=> 3-Sulfinylpyruvate + L-Glutamate (R02619, EC 2.6.1.1). Catalysed by aspartate aminotransferase: K0B96_08240.
  Mercaptopyruvate => Pyruvate. Mercaptopyruvate + Thioredoxin <=> Hydrogen sulfide + Pyruvate + Thioredoxin disulfide (R03105, EC 2.8.1.2). Catalysed by thiosulfate/3-mercaptopyruvate sulfurtransferase: K0B96_02890.
  L-Cysteine <=> Mercaptopyruvate. L-Cysteine + 2-Oxoglutarate <=> Mercaptopyruvate + Glutamate (R00896, EC 2.6.1.1). Catalysed by aspartate aminotransferase: K0B96_08240.
  L-Cysteate <=> 3-Sulfopyruvate. L-Cysteate + 2-Oxoglutarate <=> 3-Sulfopyruvate + L-Glutamate (R02433, EC 2.6.1.1). Catalysed by aspartate aminotransferase: K0B96_08240.
  L-Cystine => Thiocysteine. L-Cystine + H2O <=> Pyruvate + Ammonia + Thiocysteine (R02408, EC 4.4.1.1, 4.4.1.13). Catalysed by cysteine-S-conjugate beta-lyase: K0B96_15165; cystathionine gamma-lyase / homocysteine desulfhydrase: K0B96_16580.
  3-Phosphonooxypyruvate <=> 3-Phospho-D-glycerate. 3-Phospho-D-glycerate + NAD+ <=> 3-Phosphonooxypyruvate + NADH + H+ (R01513, EC 1.1.1.95). Catalysed by D-3-phosphoglycerate dehydrogenase / 2-oxoglutarate reductase: serA (K0B96_08025), K0B96_14755, K0B96_15495.
  O-Phospho-L-serine => L-Cysteine. O-Phospho-L-serine + Hydrogen sulfide <=> L-Cysteine + Orthophosphate (R07274, EC 2.5.1.47). Catalysed by cysteine synthase: cysK.
  (2R)-3-Sulfolactate <=> 3-Sulfopyruvate. (2R)-3-Sulfolactate + NAD+ <=> 3-Sulfopyruvate + NADH + H+ (R07136, EC 1.1.1.37). Catalysed by malate dehydrogenase: K0B96_01730.

Compounds on the reference map, across all species:
S-Adenosyl-L-methionine; S-Adenosyl-L-homocysteine; Pyruvate; L-Alanine; L-Aspartate; Glutathione; Sulfate; L-Serine; L-Methionine; Sulfite; L-Cysteine; 2-Oxobutanoate; L-Homocysteine; 5'-Methylthioadenosine; 3-Phospho-D-glycerate; L-Homoserine; Hydrogen sulfide; Methanethiol; L-Aspartate 4-semialdehyde; L-Cystine; L-Cysteate; 3-Sulfino-L-alanine; D-Cysteine; Mercaptopyruvate; O-Acetyl-L-serine; O-Phospho-L-serine; O-Acetyl-L-homoserine; O-Phospho-L-homoserine; O-Succinyl-L-homoserine; S-Adenosylmethioninamine; 4-Methylthio-2-oxobutanoic acid; 1-Aminocyclopropane-1-carboxylate; L-Homocystine; Thiocysteine; Dehydroalanine; L-Cystathionine; (S)-2-Aminobutanoate; L-Methionine S-oxide; 4-Phospho-L-aspartate; 5-Methylthio-D-ribose; N-Formylmethionine; 3-Phosphonooxypyruvate; S-Inosyl-L-homocysteine; S-Ribosyl-L-homocysteine; S-Methyl-5-thio-D-ribose 1-phosphate; S-Methyl-5-thio-D-ribulose 1-phosphate; Nicotianamine; Aminoacyl-L-methionine; S-Glutathionyl-L-cysteine; 3-Sulfinylpyruvate; 3-Sulfopyruvate; 3-Mercaptolactate; S-Sulfo-L-cysteine; Ethylene; 3-(Methylthio)propanoate; Sulfur dioxide; 1-Deoxy-D-xylulose 5-phosphate; HSO3-; (S)-3-Sulfolactate; (2R)-3-Sulfolactate; 1,2-Dihydroxy-5-(methylthio)pent-1-en-3-one; 2,3-Diketo-5-methylthiopentyl-1-phosphate; 2-Hydroxy-3-keto-5-methylthiopentenyl-1-phosphate; N-Acyl-L-homoserine lactone; 5'-S-Methyl-5'-thioinosine; gamma-L-Glutamyl-L-2-aminobutyrate; Ophthalmate; S-Methyl-1-thio-D-xylulose 5-phosphate

Name of this pathway: Cysteine and methionine metabolism - Horticoccus luteus
KEGG pathway ole00270
Class: Metabolism > Amino acid metabolism

Cysteine and methionine are sulfur-containing amino acids. Cysteine is synthesized from serine through different pathways in different organism groups. In bacteria and plants, cysteine is converted from serine (via acetylserine) by transfer of hydrogen sulfide. In animals, methionine-derived homocysteine is used as sulfur source and its condensation product with serine (cystathionine) is converted to cysteine. Cysteine is metabolized to pyruvate in multiple routes. Methionine is an essential amino acid, which animals cannot synthesize. In bacteria and plants, methionine is synthesized from aspartate. S-Adenosylmethionine (SAM), synthesized from methionine and ATP, is a methyl group donor in many important transfer reactions including DNA methylation for regulation of gene expression. SAM may also be used to regenerate methionine in the methionine salvage pathway.

Modules complete in this genome:
  Cysteine biosynthesis, serine => cysteine (M00021)
  Methionine biosynthesis, aspartate => homoserine => methionine (M00017)

Related pathways:
  Glycolysis / Gluconeogenesis; Alanine, aspartate and glutamate metabolism; Glycine, serine and threonine metabolism; Valine, leucine and isoleucine biosynthesis; Taurine and hypotaurine metabolism; Glutathione metabolism; Pyruvate metabolism; Propanoate metabolism; Pantothenate and CoA biosynthesis; Terpenoid backbone biosynthesis; Sulfur metabolism
